Organism: Hymenobacter crusticola. Proteins placed by automatic annotation (unreviewed entries).

Member: thymidylate synthase (EC 2.1.1.45). Genes: thyA (BXP70_09165, A0A243WGL3)
  dUMP + (6R)-5,10-methylene-5,6,7,8-tetrahydrofolate = 7,8-dihydrofolate + dTMP [RHEA:12104]

Pathway: dTTP biosynthesis (pyrimidine metabolism) in Hymenobacter crusticola.
